A KEGG organism pathway
Organism: Nocardioides dongxiaopingii (Prokaryotes > Bacteria > Actinomycetota > Nocardioides)
Projected from a reference pathway through KEGG orthologs, so not all of it need apply to this organism.

Reactions:
* 3-Hydroxy-3-(4-methylpent-3-en-1-yl)glutaryl-CoA => 7-Methyl-3-oxo-6-octenoyl-CoA. 3-Hydroxy-3-(4-methylpent-3-en-1-yl)glutaryl-CoA <=> 7-Methyl-3-oxo-6-octenoyl-CoA + Acetate (R08090, EC 4.1.3.4). Catalysed by hydroxymethylglutaryl-CoA lyase: FE634_00335.
* (2E)-5-Methylhexa-2,4-dienoyl-CoA => 3-Hydroxy-5-methylhex-4-enoyl-CoA. (2E)-5-Methylhexa-2,4-dienoyl-CoA + H2O <=> 3-Hydroxy-5-methylhex-4-enoyl-CoA (R08093, EC 4.2.1.17). Catalysed by enoyl-CoA hydratase: FE634_07740, FE634_09380; 3-hydroxyacyl-CoA dehydrogenase / enoyl-CoA hydratase / 3-hydroxybutyryl-CoA epimerase: FE634_20455.
* 3-Hydroxy-5-methylhex-4-enoyl-CoA => 5-Methyl-3-oxo-4-hexenoyl-CoA. 3-Hydroxy-5-methylhex-4-enoyl-CoA + NAD+ <=> 5-Methyl-3-oxo-4-hexenoyl-CoA + NADH + H+ (R08094, EC 1.1.1.35). Catalysed by 3-hydroxyacyl-CoA dehydrogenase / enoyl-CoA hydratase / 3-hydroxybutyryl-CoA epimerase: FE634_20455.
* cis-2-Methyl-5-isopropylhexa-2,5-dienoyl-CoA => 3-Hydroxy-2,6-dimethyl-5-methylene-heptanoyl-CoA. cis-2-Methyl-5-isopropylhexa-2,5-dienoyl-CoA + H2O <=> 3-Hydroxy-2,6-dimethyl-5-methylene-heptanoyl-CoA (R06411, EC 4.2.1.17). Catalysed by enoyl-CoA hydratase: FE634_07740, FE634_09380; 3-hydroxyacyl-CoA dehydrogenase / enoyl-CoA hydratase / 3-hydroxybutyryl-CoA epimerase: FE634_20455.
* trans-2-Methyl-5-isopropylhexa-2,5-dienoyl-CoA => 3-Hydroxy-2,6-dimethyl-5-methylene-heptanoyl-CoA. trans-2-Methyl-5-isopropylhexa-2,5-dienoyl-CoA + H2O <=> 3-Hydroxy-2,6-dimethyl-5-methylene-heptanoyl-CoA (R06412, EC 4.2.1.17). Catalysed by enoyl-CoA hydratase: FE634_07740, FE634_09380; 3-hydroxyacyl-CoA dehydrogenase / enoyl-CoA hydratase / 3-hydroxybutyryl-CoA epimerase: FE634_20455.

The pathway described above: Pinene, camphor and geraniol degradation - Nocardioides dongxiaopingii
KEGG pathway noo00907
Class: Metabolism > Metabolism of terpenoids and polyketides
